L-arginine biosynthesis in Candidatus Photodesmus blepharonis

Class: Amino-acid biosynthesis. Proteins placed by automatic annotation (unreviewed entries).

Sub-pathway: carbamoyl phosphate from bicarbonate
Step 1 of 1: carbamoyl-phosphate synthase (glutamine-hydrolyzing) (EC 6.3.5.5). Genes: carA (CF67_04136, A0A084CMV8)
  hydrogencarbonate + L-glutamine + 2 ATP + H2O = carbamoyl phosphate + L-glutamate + 2 ADP + phosphate + 2 H(+) [RHEA:18633]
  L-glutamine + H2O = L-glutamate + NH4(+) [RHEA:15889]
Step 1 of 1: carbamoyl-phosphate synthase (glutamine-hydrolyzing) (EC 6.3.5.5); carbamoyl-phosphate synthase (ammonia) (EC 6.3.4.16). Genes: carB (CF67_04137, A0A084CMV9)
  hydrogencarbonate + L-glutamine + 2 ATP + H2O = carbamoyl phosphate + L-glutamate + 2 ADP + phosphate + 2 H(+) [RHEA:18633]
  hydrogencarbonate + NH4(+) + 2 ATP = carbamoyl phosphate + 2 ADP + phosphate + 2 H(+) [RHEA:18029]
